Pathway: Protein digestion and absorption - Myotis daubentonii (Daubenton's bat)
KEGG pathway mdt04974
Organism: Myotis daubentonii (Daubenton's bat) (Eukaryotes > Animals > Mammals > Chiroptera)
The steps and any description are KEGG's general ones. This genome's genes are matched to them by orthology.
Class: Organismal Systems > Digestive system

[Interactions and regulation (reference wiring, genes placed by orthology)]
  Hydrochloric acid activates 132242349 [PGA].

[Genes]
  DPP4 (132238594): dipeptidyl-peptidase 4 [K01278; EC 3.4.14.5]
  PRCP (132240734): lysosomal Pro-X carboxypeptidase [K01285; EC 3.4.16.2]
  CPB1 (132230561): carboxypeptidase B [K01291; EC 3.4.17.2]
  CPA2 (132242758): carboxypeptidase A2 [K01298; EC 3.4.17.15]
  CPB2 (132228302): carboxypeptidase B2 [K01300; EC 3.4.17.20]
  CELA3B (132231563): pancreatic endopeptidase E [K01345; EC 3.4.21.70]
  132231657: pancreatic elastase II [K01346; EC 3.4.21.71]
  MME (132230033): neprilysin [K01389; EC 3.4.24.11]
  MEP1A (132237259): meprin A [K01395; EC 3.4.24.18]
  FXYD2 (132240508): sodium/potassium-transporting ATPase subunit gamma (FXYD domain-containing ion transport regulator 2) [K01538]
  ATP1A3 (132216815): sodium/potassium-transporting ATPase subunit alpha [K01539; EC 7.2.2.13]
  ATP1A1 (132220335): sodium/potassium-transporting ATPase subunit alpha [K01539; EC 7.2.2.13]
  ATP1A2 (132220618): sodium/potassium-transporting ATPase subunit alpha [K01539; EC 7.2.2.13]
  132220619: sodium/potassium-transporting ATPase subunit alpha [K01539; EC 7.2.2.13]
  ATP1B3 (132215480): sodium/potassium-transporting ATPase subunit beta [K01540]
  ATP1B2 (132218059): sodium/potassium-transporting ATPase subunit beta [K01540]
  ATP1B1 (132220708): sodium/potassium-transporting ATPase subunit beta [K01540]
  ATP1B4 (132224182): sodium/potassium-transporting ATPase subunit beta [K01540]
  KCNE3 (132240807): potassium voltage-gated channel Isk-related subfamily E member 3 [K04897]
  KCNK5 (132237362): potassium channel subfamily K member 5 [K04916]
  KCNQ1 (132241800): potassium voltage-gated channel KQT-like subfamily member 1 [K04926]
  KCNN4 (132216776): potassium intermediate/small conductance calcium-activated channel subfamily N member 4 [K04945]
  KCNJ13 (132238364): potassium inwardly-rectifying channel subfamily J member 13 [K05006]
  SLC6A19 (132233636): solute carrier family 6 (neurotransmitter transporter) member 19 [K05334]
  SLC1A1 (132211946): solute carrier family 1 (neuronal/epithelial high affinity glutamate transporter), member 1 [K05612]
  132211519: solute carrier family 1 (neutral amino acid transporter), member 5 [K05616]
  SLC1A5 (132216694): solute carrier family 1 (neutral amino acid transporter), member 5 [K05616]
  SLC8A1 (132213437): solute carrier family 8 (sodium/calcium exchanger) [K05849]
  SLC8A2 (132216664): solute carrier family 8 (sodium/calcium exchanger) [K05849]
  SLC8A3 (132232577): solute carrier family 8 (sodium/calcium exchanger) [K05849]
  132242349: pepsin A-5-like [K06002; EC 3.4.23.1]
  COL1A1 (132218840): collagen alpha-1(I) chain [K06236]
  COL1A2 (132242951): collagen alpha-2(I) chain [K06236]
  COL4A6 (132224937): collagen alpha-6(IV) chain isoform X1 [K06237]
  COL4A5 (132224938): collagen alpha-5(IV) chain [K06237]
  COL4A2 (132228537): collagen alpha-2(IV) chain [K06237]
  COL4A1 (132228539): collagen alpha-1(IV) chain [K06237]
  COL4A4 (132238301): collagen alpha-4(IV) chain [K06237]
  COL4A3 (132238302): collagen alpha-3(IV) chain [K06237]
  COL6A6 (132215576): collagen alpha-6(VI) chain [K06238]
  COL6A5 (132215577): collagen alpha-5(VI) chain [K06238]
  132215581: collagen type VI alpha [K06238]
  COL6A1 (132229982): collagen alpha-1(VI) chain [K06238]
  COL6A2 (132229983): collagen alpha-2(VI) chain isoform X1 [K06238]
  COL6A3 (132238394): collagen alpha-3(VI) chain isoform X1 [K06238]
  SLC3A2 (132241505): solute carrier family 3, member 2 [K06519]
  COL18A1 (132229978): collagen type XVIII alpha [K06823]
  COL17A1 (132214309): collagen type XVII alpha [K07603]
  COL9A2 (132231248): collagen alpha-2(IX) chain [K08131]
  COL9A1 (132237173): collagen alpha-1(IX) chain [K08131]
  COL9A3 (132239152): collagen alpha-3(IX) chain [K08131]
  COL14A1 (132219575): collagen type XIV alpha [K08133]
  COL15A1 (132212196): collagen type XV alpha [K08135]
  SLC16A10 (132236989): MFS transporter, MCT family, solute carrier family 16 (monocarboxylic acid transporters), member 10 [K08187]
  CPA1 (132242759): carboxypeptidase A1 [K08779; EC 3.4.17.1]
  CPA3 (132229346): carboxypeptidase A3 [K08780; EC 3.4.17.1]
  CTRL (132217448): chymotrypsin-like protease [K09632; EC 3.4.21.-]
  ACE2 (132224863): angiotensin-converting enzyme 2 [K09708; EC 3.4.17.23]
  SLC9A3 (132233625): solute carrier family 9 (sodium/hydrogen exchanger), member 3 [K12040]
  SLC7A8 (132240593): solute carrier family 7 (L-type amino acid transporter), member 8 [K13781]
  SLC7A7 (132240329): solute carrier family 7 (L-type amino acid transporter), member 7 [K13867]
  132213730: solute carrier family 7 (L-type amino acid transporter), member 9/15 [K13868]
  SLC7A9 (132217062): solute carrier family 7 (L-type amino acid transporter), member 9/15 [K13868]
  SLC15A1 (132228500): solute carrier family 15 (oligopeptide transporter), member 1 [K14206]
  SLC38A2 (132227490): solute carrier family 38 (sodium-coupled neutral amino acid transporter), member 2 [K14207]
  XPNPEP2 (132224928): Xaa-Pro aminopeptidase 2 [K14208; EC 3.4.11.9]
  SLC36A1 (132235867): solute carrier family 36 (proton-coupled amino acid transporter) [K14209]
  SLC36A2 (132235872): solute carrier family 36 (proton-coupled amino acid transporter) [K14209]
  SLC36A3 (132236165): solute carrier family 36 (proton-coupled amino acid transporter) [K14209]
  SLC36A4 (132240669): solute carrier family 36 (proton-coupled amino acid transporter) [K14209]
  SLC3A1 (132213405): solute carrier family 3 (neutral and basic amino acid transporter), member 1 [K14210]
  ELN (132233182): elastin [K14211]
  COL13A1 (132214647): collagen type XIII alpha [K16617]
  COL7A1 (132215885): collagen type VII alpha [K16628]
  COL21A1 (132237198): collagen type XXI alpha [K16629]
  COL22A1 (132219782): collagen type XXII alpha [K16630]
  COL10A1 (132236806): collagen type X alpha [K19479]
  COL2A1 (132227506): collagen alpha-1(II) chain isoform X1 [K19719]
  COL3A1 (132238037): collagen alpha-1(III) chain [K19720]
  COL8A1 (132230459): collagen type VIII alpha [K23455]
  COL8A2 (132231315): collagen type VIII alpha [K23455]
  COL28A1 (132242975): collagen type XXVIII alpha [K23619]
  COL23A1 (132235562): collagen type XXIII alpha [K24355]
  COL20A1 (132240126): collagen type XX alpha [K24357]
